Calvin cycle in Nitrospirillum amazonense

Class: Carbohydrate biosynthesis. Proteins placed by automatic annotation (unreviewed entries).

Member: fructose-bisphosphate aldolase (EC 4.1.2.13). Genes: FBZ88_109243 (A0A560FW59), FBZ90_10126 (A0A560HJX3)
  beta-D-fructose 1,6-bisphosphate = D-glyceraldehyde 3-phosphate + dihydroxyacetone phosphate [RHEA:14729]
